Organism: Insolitispirillum peregrinum. Proteins placed by automatic annotation (unreviewed entries).

Sub-pathway: S-methyl-5-thio-alpha-D-ribose 1-phosphate from S-methyl-5'-thioadenosine (phosphorylase route)
Step 1 of 1: S-methyl-5'-thioadenosine phosphorylase (EC 2.4.2.28). Genes: mtnP (SAMN05421779_104349, A0A1N7MTP1)
  S-methyl-5'-thioadenosine + phosphate = 5-(methylsulfanyl)-alpha-D-ribose 1-phosphate + adenine [RHEA:11852]

Sub-pathway: L-methionine from S-methyl-5-thio-alpha-D-ribose 1-phosphate
Step 1 of 6: S-methyl-5-thioribose-1-phosphate isomerase (EC 5.3.1.23). Genes: mtnA (SAMN05421779_104348, A0A1N7MTS9)
  5-(methylsulfanyl)-alpha-D-ribose 1-phosphate = 5-(methylsulfanyl)-D-ribulose 1-phosphate [RHEA:19989]
  5-deoxy-alpha-D-ribose 1-phosphate = 5-deoxy-D-ribulose 1-phosphate [RHEA:61296]
Step 2 of 6: methylthioribulose 1-phosphate dehydratase (EC 4.2.1.109). Genes: mtnB (SAMN05421779_103620, A0A1N7LXQ8)
  5-(methylsulfanyl)-D-ribulose 1-phosphate = 5-methylsulfanyl-2,3-dioxopentyl phosphate + H2O [RHEA:15549]
Step 3 of 6: acireductone synthase (EC 3.1.3.77). Genes: mtnC (SAMN05421779_103622, A0A1N7LXV2)
  5-methylsulfanyl-2,3-dioxopentyl phosphate + H2O = 1,2-dihydroxy-5-(methylsulfanyl)pent-1-en-3-one + phosphate [RHEA:21700]
Step 5 of 6: acireductone dioxygenase (Ni(2+)-requiring) (EC 1.13.11.53); acireductone dioxygenase (Fe(2+)-requiring) (EC 1.13.11.54). Genes: mtnD (SAMN05421779_103621, A0A1N7LXV5)
  1,2-dihydroxy-5-(methylsulfanyl)pent-1-en-3-one + O2 = 3-(methylsulfanyl)propanoate + CO + formate + 2 H(+) [RHEA:14161]
  1,2-dihydroxy-5-(methylsulfanyl)pent-1-en-3-one + O2 = 4-methylsulfanyl-2-oxobutanoate + formate + 2 H(+) [RHEA:24504]

Pathway: L-methionine biosynthesis via salvage pathway (amino-acid biosynthesis) in Insolitispirillum peregrinum.
